L-valine biosynthesis in Martelella endophytica

Class: Amino-acid biosynthesis. Proteins placed by automatic annotation (unreviewed entries).

Sub-pathway: L-valine from pyruvate
Step 1 of 4: acetolactate synthase (EC 2.2.1.6). Genes: TM49_15110 (A0A0D5LR52), TM49_15105 (A0A0D5LTJ9)
  2 pyruvate + H(+) = (2S)-2-acetolactate + CO2 [RHEA:25249]
Step 2 of 4: ketol-acid reductoisomerase (NADP(+)) (EC 1.1.1.86); ketol-acid reductoisomerase [NAD(P)(+)] (EC 1.1.1.383). Genes: ilvC (TM49_16050, A0A0D5LRH8)
  (2R)-2,3-dihydroxy-3-methylbutanoate + NADP(+) = (2S)-2-acetolactate + NADPH + H(+) [RHEA:22068]
  (2R,3R)-2,3-dihydroxy-3-methylpentanoate + NADP(+) = (S)-2-ethyl-2-hydroxy-3-oxobutanoate + NADPH + H(+) [RHEA:13493]
Step 3 of 4: dihydroxy-acid dehydratase (EC 4.2.1.9). Genes: ilvD (TM49_19730, A0A0D5LT84)
  (2R,3R)-2,3-dihydroxy-3-methylpentanoate = (S)-3-methyl-2-oxopentanoate + H2O [RHEA:27694]
  (2R)-2,3-dihydroxy-3-methylbutanoate = 3-methyl-2-oxobutanoate + H2O [RHEA:24809]
